A KEGG organism pathway
Organism: Mycolicibacterium poriferae (Prokaryotes > Bacteria > Actinomycetota > Mycolicibacterium)
Genes are placed on KEGG's reference pathway by orthology. The organism may not use every step.

## Reactions
* Trinitrotoluene => 4-Hydroxylamino-2,6-dinitrotoluene. Trinitrotoluene + 2 NADPH + 2 H+ <=> 4-Hydroxylamino-2,6-dinitrotoluene + 2 NADP+ + H2O (R08014, EC 1.-.-.-). Catalysed by N-ethylmaleimide reductase: MPOR_51760.
* 2,4-Diamino-6-nitrotoluene <=> 2,4-Diamino-6-hydroxylaminotoluene (R08034, EC 1.12.99.6). Catalysed by hydrogenase large subunit: MPOR_28200; hydrogenase small subunit: MPOR_28210; uptake hydrogenase small subunit: hybA (MPOR_26820); uptake hydrogenase large subunit: hybC (MPOR_26830).
* Trinitrotoluene => 4-Hydroxylamino-2,6-dinitrotoluene. Trinitrotoluene + 2 NADH + 2 H+ <=> 4-Hydroxylamino-2,6-dinitrotoluene + 2 NAD+ + H2O (R08017, EC 1.-.-.-). Catalysed by N-ethylmaleimide reductase: MPOR_51760.
* Trinitrotoluene => 2-Hydroxylamino-4,6-dinitrotoluene. Trinitrotoluene + 2 NADH + 2 H+ <=> 2-Hydroxylamino-4,6-dinitrotoluene + 2 NAD+ + H2O (R08042, EC 1.-.-.-). Catalysed by N-ethylmaleimide reductase: MPOR_51760.

This pathway is Nitrotoluene degradation - Mycolicibacterium poriferae.
KEGG pathway mpof00633
Class: Metabolism > Xenobiotics biodegradation and metabolism
